A KEGG organism pathway
Organism: Ralstonia wenshanensis (Prokaryotes > Bacteria > Betaproteobacteria > Ralstonia)
Genes are placed on KEGG's reference pathway by orthology. The organism may not use every step.
Only part of this genome's gene assignments is listed here.

[Reactions]
L-Asparagine => L-Aspartate. L-Asparagine + H2O <=> L-Aspartate + Ammonia (R00485, EC 3.5.1.1). Catalysed by L-asparaginase: KOL96_14075; L-asparaginase / beta-aspartyl-peptidase: KOL96_14440.
3-Cyano-L-alanine => gamma-Glutamyl-beta-cyanoalanine. 3-Cyano-L-alanine + L-Glutamate <=> gamma-Glutamyl-beta-cyanoalanine + H2O (R03970, EC 2.3.2.2). Catalysed by gamma-glutamyltranspeptidase / glutathione hydrolase: ggt (KOL96_01140), KOL96_19555.
3-Aminopropiononitrile => gamma-Glutamyl-beta-aminopropiononitrile. 3-Aminopropiononitrile + L-Glutamate <=> gamma-Glutamyl-beta-aminopropiononitrile + H2O (R03971, EC 2.3.2.2). Catalysed by gamma-glutamyltranspeptidase / glutathione hydrolase: ggt, KOL96_19555.
Glycine <=> L-Serine. 5,10-Methylenetetrahydrofolate + Glycine + H2O <=> Tetrahydrofolate + L-Serine (R00945, EC 2.1.2.1). Catalysed by glycine hydroxymethyltransferase: KOL96_11440.

Name of this pathway: Cyanoamino acid metabolism - Ralstonia wenshanensis
KEGG pathway rwe00460
Class: Metabolism > Metabolism of other amino acids
